Thiamine biosynthesis

Organism: Secale cereale
Source: Plant Reactome R-SCR-1119629; GO: thiamine biosynthetic process (GO:0009228)

Inferred computationally, by protein orthology, from the curated rice pathway; names of forms and residue numbers follow that pathway's proteins.

Parent pathway: Cofactor biosyntheses

Steps, following the curated links (steps without a link are placed after those that make their inputs):

Step 1: phosphomethylpyrimidine kinase
hydroxymethylpyrimidine phosphate + ATP -> 4-amino-5-hydroxymethyl-2-methylpyrimidine-pyrophosphate + ADP
Compartment: cytosol
Catalysed by: SECCE6Rv1G0386170, phosphomethylpyrimidine kinase activity (EC 2.7.4.7)
Where:
  hydroxymethylpyrimidine phosphate = 4-amino-2-methyl-5-phosphooxymethylpyrimidine
  4-amino-5-hydroxymethyl-2-methylpyrimidine-pyrophosphate = 4-amino-2-methyl-5-diphosphooxymethylpyrimidine
Next: step 2

Step 2: thiamine-phosphate diphosphorylase
4-methyl-5-(beta-hydroxyethyl)thiazole phosphate + 4-amino-5-hydroxymethyl-2-methylpyrimidine-pyrophosphate -> TMP + PPi
Compartment: cytosol
Catalysed by: SECCE6Rv1G0386170, thiamine-phosphate diphosphorylase activity (EC 2.5.1.3)
Where:
  4-methyl-5-(beta-hydroxyethyl)thiazole phosphate = 4-methyl-5-(2-phosphonooxyethyl)thiazole
  TMP = thiamine(1+) monophosphate

Step 3: 1-deoxy-D-xylulose-5-phosphate synthase
D-glyceraldehyde-3-phosphate + PYR -> 1-deoxy-D-xylulose 5-phosphate + CO2
Compartment: cytosol
Catalysed by: 1-deoxy-D-xylulose-5-phosphate synthase, 1-deoxy-D-xylulose-5-phosphate synthase activity (EC 2.2.1.7)
Where:
  D-glyceraldehyde-3-phosphate = glyceraldehyde 3-phosphate
  PYR = pyruvate
  1-deoxy-D-xylulose-5-phosphate synthase = any of SECCE1Rv1G0037130, Homologues of transketolase (LOC_OS07G09190.1)
  Homologues of transketolase (LOC_OS07G09190.1) = any of SECCE1Rv1G0055210, SECCE2Rv1G0142080
Leads on, in another pathway, to: 2-C-methyl-D-erythritol-4-phosphate+NADP+->1-deoxy-D-xylulose 5-phosphate+NADPH (in Methylerythritol phosphate pathway)

Members (4): SECCE1Rv1G0037130, SECCE1Rv1G0055210, SECCE2Rv1G0142080, SECCE6Rv1G0386170